XMP biosynthesis via de novo pathway in Penicillium expansum

Class: Purine metabolism. Proteins placed by automatic annotation (unreviewed entries).

Sub-pathway: XMP from IMP
Step 1 of 1: IMP dehydrogenase (EC 1.1.1.205). Genes: PEX2_082250 (A0A0A2HZI5), PEX2_037150 (A0A0A2J5D9)
  IMP + NAD(+) + H2O = XMP + NADH + H(+) [RHEA:11708]
